A KEGG organism pathway
Organism: Mycoplasmoides fastidiosum (Prokaryotes > Bacteria > Mycoplasmatota > Mycoplasmoides)
Projected from a reference pathway through KEGG orthologs, so not all of it need apply to this organism.

Reaction sequence 1 (genes listed for only part of it)
1) Ascorbate => L-Ascorbate 6-phosphate. Protein N(pi)-phospho-L-histidine + Ascorbate <=> Protein histidine + L-Ascorbate 6-phosphate (R07671, EC 2.7.1.194). Catalysed by ascorbate PTS system EIIB component: NPA10_02870, NPA10_03605, NPA10_03620.
2) L-Ascorbate 6-phosphate => 3-Dehydro-L-gulonate 6-phosphate. Reaction R07677. No gene is listed for this step.
3) 3-Dehydro-L-gulonate 6-phosphate => L-Xylulose 5-phosphate. 3-Dehydro-L-gulonate 6-phosphate + H+ <=> L-Xylulose 5-phosphate + CO2 (R07125, EC 4.1.1.85). Catalysed by 3-dehydro-L-gulonate-6-phosphate decarboxylase: NPA10_02900.
4) L-Xylulose 5-phosphate => L-Ribulose 5-phosphate. L-Ribulose 5-phosphate <=> L-Xylulose 5-phosphate (R03244, EC 5.1.3.22). Catalysed by L-ribulose-5-phosphate 3-epimerase: NPA10_02880.
5) L-Ribulose 5-phosphate <=> D-Xylulose 5-phosphate (R05850, EC 5.1.3.4). Catalysed by L-ribulose-5-phosphate 4-epimerase: araD (NPA10_02875).

This pathway is Ascorbate and aldarate metabolism - Mycoplasmoides fastidiosum.
KEGG pathway mfd00053
Class: Metabolism > Carbohydrate metabolism
